Serine biosynthesis in Lignipirellula cremea Pla85 3 4

Genome GCF_007751035.1 (Planctomycetota); 4 of 4 orthologous groups present.

- SerA, Phosphoglycerate dehydrogenase (COG0111; EC 1.1.1.95): Pla8534_RS07150 (WP_145050739.1, 541 aa), Pla8534_RS07525 (WP_145050946.1, 321 aa), Pla8534_RS10205 (WP_145052400.1, 401 aa), Pla8534_RS27095 (WP_145056382.1, 327 aa)
- SerC, Phosphoserine aminotransferase (COG1932; EC 2.6.1.52): Pla8534_RS07155 (WP_145050742.1, 365 aa)
- SerB, Phosphoserine phosphatase (COG0560; EC 3.1.3.3): Pla8534_RS31955 (WP_197442745.1, 338 aa)
- GlyA, Glycine/serine hydroxymethyltransferase (COG0112; EC 2.1.2.1): Pla8534_RS23775 (WP_145055718.1, 417 aa)
